Organism: Salvia bowleyana
Source: MapMan bin assignment (PLAZA 5.0)

Genes assigned to this bin (7):
SalBow2G2981, SalBow3G1276, SalBow3G1489, SalBow6G0080, SalBow6G2355, SalBow7G3378, SalBow7G4018

MapMan bin: Solute transport > carrier-mediated transport > DMT superfamily > NST-TPT group > nucleotide sugar transporter (URGT/UXT)
Identifier: 24.2.1.1.3
Parent bin: Solute transport > carrier-mediated transport > DMT superfamily > NST-TPT group
